# Biosynthesis of unsaturated fatty acids - Corynebacterium appendicis
KEGG pathway capp01040
Organism: Corynebacterium appendicis (Prokaryotes > Bacteria > Actinomycetota > Corynebacterium)
Genes are placed on KEGG's reference pathway by orthology. The organism may not use every step.
Class: Metabolism > Lipid metabolism

## Reactions
  (6Z,9Z,12Z,15Z,18Z,21Z)-Tetracosahexaenoyl-CoA => (2E,6Z,9Z,12Z,15Z,18Z,21Z)-Tetracosaheptaenoyl-CoA. (6Z,9Z,12Z,15Z,18Z,21Z)-Tetracosahexaenoyl-CoA + Oxygen <=> (2E,6Z,9Z,12Z,15Z,18Z,21Z)-Tetracosaheptaenoyl-CoA + Hydrogen peroxide (R07934, EC 1.3.3.6). Catalysed by acyl-CoA oxidase: CAPP_08125.
  (6Z,9Z,12Z,15Z,18Z)-Tetracosapentaenoyl-CoA => (2E,6Z,9Z,12Z,15Z,18Z)-Tetracosahexaenoyl-CoA. (6Z,9Z,12Z,15Z,18Z)-Tetracosapentaenoyl-CoA + Oxygen <=> (2E,6Z,9Z,12Z,15Z,18Z)-Tetracosahexaenoyl-CoA + Hydrogen peroxide (R07950, EC 1.3.3.6). Catalysed by acyl-CoA oxidase: CAPP_08125.
  Palmitoyl-CoA => Hexadecanoic acid. Palmitoyl-CoA + H2O <=> CoA + Hexadecanoic acid (R01274, EC 3.1.2.20). Catalysed by acyl-CoA thioesterase II: tesB (CAPP_06710).
